MapMan bin: Cell cycle organisation > DNA replication > elongation > DNA polymerase epsilon complex > catalytic component POL2/POLE1
Species: Asparagus officinalis
Database: MapMan bin assignment (PLAZA 5.0)
Identifier: 13.2.3.3.1
Parent bin: Cell cycle organisation > DNA replication > elongation > DNA polymerase epsilon complex

Genes assigned to this bin (2):
- evm.TU.AsparagusV1_01.1687.V1.1
- evm.TU.AsparagusV1_09.25.V1.1
